Organism: Micromonospora acroterricola. Proteins placed by automatic annotation (unreviewed entries).

Sub-pathway: L-alanine and anthranilate from L-kynurenine
Step 1 of 1: kynureninase (EC 3.7.1.3). Genes: kynU (DKT68_23705, A0A317CV36)
  L-kynurenine + H2O = anthranilate + L-alanine + H(+) [RHEA:16813]
  3-hydroxy-L-kynurenine + H2O = 3-hydroxyanthranilate + L-alanine + H(+) [RHEA:25143]

Pathway: L-kynurenine degradation (amino-acid degradation) in Micromonospora acroterricola.
